Protoheme biosynthesis in Amnibacterium kyonggiense

Class: Porphyrin-containing compound metabolism. Proteins placed by automatic annotation (unreviewed entries).

Member: coproporphyrin ferrochelatase (EC 4.99.1.9). Genes: cpfC (CLV52_0327, A0A4R7FPU9)
  Fe-coproporphyrin III + 2 H(+) = coproporphyrin III + Fe(2+) [RHEA:49572]
